Organism: Bugula neritina. Proteins placed by automatic annotation (unreviewed entries).

Sub-pathway: L-glutamate 5-semialdehyde from L-glutamate
Step 2 of 2: glutamate-5-semialdehyde dehydrogenase (EC 1.2.1.41); glutamate 5-kinase (EC 2.7.2.11). Genes: EB796_015994 (A0A7J7JIU2)
  L-glutamate 5-semialdehyde + phosphate + NADP(+) = L-glutamyl 5-phosphate + NADPH + H(+) [RHEA:19541]
  L-glutamate + ATP = L-glutamyl 5-phosphate + ADP [RHEA:14877]

Sub-pathway: L-glutamate 5-semialdehyde from L-ornithine
Step 1 of 1: ornithine aminotransferase (EC 2.6.1.13). Genes: EB796_010149 (A0A7J7JZW0)
  a 2-oxocarboxylate + L-ornithine = L-glutamate 5-semialdehyde + an L-alpha-amino acid [RHEA:13877]

Sub-pathway: L-proline from L-glutamate 5-semialdehyde
Step 1 of 1: pyrroline-5-carboxylate reductase (EC 1.5.1.2). Genes: EB796_016765 (A0A7J7JHS0)
  L-proline + NAD(+) = (S)-1-pyrroline-5-carboxylate + NADH + 2 H(+) [RHEA:14105]
  L-proline + NADP(+) = (S)-1-pyrroline-5-carboxylate + NADPH + 2 H(+) [RHEA:14109]

Not placed at a step:
Other members. Genes: EB796_015919 (A0A7J7JJX1)

Pathway: L-proline biosynthesis (amino-acid biosynthesis) in Bugula neritina.
